Pyruvate metabolism - Maribacter litopenaei
KEGG pathway mlio00620
Organism: Maribacter litopenaei (Prokaryotes > Bacteria > Bacteroidota > Maribacter)
Projected from a reference pathway through KEGG orthologs, so not all of it need apply to this organism.
Only part of this genome's gene assignments is listed here.
Class: Metabolism > Carbohydrate metabolism

## Reactions
  Pyruvate + Thiamin diphosphate => 2-(alpha-Hydroxyethyl)thiamine diphosphate. Pyruvate + Thiamin diphosphate <=> 2-(alpha-Hydroxyethyl)thiamine diphosphate + CO2 (R00014, EC 1.2.4.1). Catalysed by pyruvate dehydrogenase E1 component subunit alpha: pdhA (NYZ99_15025).
  2-(alpha-Hydroxyethyl)thiamine diphosphate + Enzyme N6-(lipoyl)lysine <=> [Dihydrolipoyllysine-residue acetyltransferase] S-acetyldihydrolipoyllysine + Thiamin diphosphate (R03270, EC 1.2.4.1). Catalysed by pyruvate dehydrogenase E1 component subunit alpha: pdhA.
  Enzyme N6-(dihydrolipoyl)lysine <=> Enzyme N6-(lipoyl)lysine. Enzyme N6-(dihydrolipoyl)lysine + NAD+ <=> Enzyme N6-(lipoyl)lysine + NADH + H+ (R07618, EC 1.8.1.4). Catalysed by dihydrolipoyl dehydrogenase: lpdA (NYZ99_07970), lpdA (NYZ99_12895).
  Acetyl-CoA => alpha-Isopropylmalate. alpha-Isopropylmalate + CoA <=> Acetyl-CoA + 3-Methyl-2-oxobutanoic acid + H2O (R01213, EC 2.3.3.13). Catalysed by 2-isopropylmalate synthase: NYZ99_09590.
  Oxaloacetate <=> Phosphoenolpyruvate. ATP + Oxaloacetate <=> ADP + Phosphoenolpyruvate + CO2 (R00341, EC 4.1.1.49). Catalysed by phosphoenolpyruvate carboxykinase (ATP): pckA (NYZ99_17945).
  (R)-S-Lactoylglutathione <=> Methylglyoxal. (R)-S-Lactoylglutathione <=> Glutathione + Methylglyoxal (R02530, EC 4.4.1.5). Catalysed by lactoylglutathione lyase: NYZ99_19165.
